Proline biosynthesis in Iodobacter ciconiae H11R3

Genome GCF_003952345.1 (Betaproteobacteria); 3 of 4 orthologous groups present.

- ProB, Glutamate 5-kinase (COG0263; EC 2.7.2.11): EJO50_RS11875 (WP_125974414.1, 375 aa)
- ProA, Gamma-glutamyl phosphate reductase (COG0014; EC 1.2.1.41): EJO50_RS14380 (WP_125975306.1, 418 aa)
- ProC, Pyrroline-5-carboxylate reductase (COG0345; EC 1.5.1.2): EJO50_RS10580 (WP_233702048.1, 272 aa)
Not found in this genome: OCDMu (COG2423)
